Entner-Doudoroff pathway in Leadbettera azotonutricia ZAS-9

Genome GCF_000214355.1 (Spirochaetota); 1 of 1 orthologous groups present.

- Eda, 2-keto-3-deoxy-6-phosphogluconate aldolase (COG0800; EC 4.1.2.14): TREAZ_RS02665 (WP_043922771.1, 215 aa)
  2-dehydro-3-deoxy-6-phospho-D-gluconate = D-glyceraldehyde 3-phosphate + pyruvate
